Protein lipoylation via endogenous pathway in Jiangella alba

Class: Protein modification. Proteins placed by automatic annotation (unreviewed entries).

Sub-pathway: protein N(6)-(lipoyl)lysine from octanoyl-[acyl-carrier-protein]
Step 1 of 2: lipoyl(octanoyl) transferase (EC 2.3.1.181). Genes: lipB (SAMN04488561_1923, A0A1H5K6T7)
  octanoyl-[ACP] + L-lysyl-[protein] = N(6)-octanoyl-L-lysyl-[protein] + holo-[ACP] + H(+) [RHEA:17665]
Step 2 of 2: lipoyl synthase (EC 2.8.1.8). Genes: lipA (SAMN04488561_1922, A0A1H5K6K3)
  [[Fe-S] cluster scaffold protein carrying a second [4Fe-4S](2+) cluster] + N(6)-octanoyl-L-lysyl-[protein] + 2 oxidized [2Fe-2S]-[ferredoxin] + 2 S-adenosyl-L-methionine + 4 H(+) = [[Fe-S] cluster scaffold protein] + N(6)-[(R)-dihydrolipoyl]-L-lysyl-[protein] + 4 Fe(3+) + 2 hydrogen sulfide + 2 5'-deoxyadenosine + 2 L-methionine + 2 reduced [2Fe-2S]-[ferredoxin] [RHEA:16585]
